Organism: Marivirga tractuosa DSM 4126. Proteins placed by automatic annotation (unreviewed entries).

Member: fructose-bisphosphatase (EC 3.1.3.11). Genes: fbp (Ftrac_2848, E4TSA9)
  beta-D-fructose 1,6-bisphosphate + H2O = beta-D-fructose 6-phosphate + phosphate [RHEA:11064]
Member: glucose-6-phosphate isomerase (EC 5.3.1.9). Genes: pgi (Ftrac_1078, E4TUW9)
  alpha-D-glucose 6-phosphate = beta-D-fructose 6-phosphate [RHEA:11816]
Member: triose-phosphate isomerase (EC 5.3.1.1). Genes: tpiA (Ftrac_2600, E4TPL4)
  D-glyceraldehyde 3-phosphate = dihydroxyacetone phosphate [RHEA:18585]
Member: phosphoenolpyruvate carboxykinase (ATP) (EC 4.1.1.49). Genes: pckA (Ftrac_0195, E4TL68)
  oxaloacetate + ATP = phosphoenolpyruvate + ADP + CO2 [RHEA:18617]
Member: pyruvate carboxylase (EC 6.4.1.1). Genes: Ftrac_1004 (E4TU73)
  hydrogencarbonate + pyruvate + ATP = oxaloacetate + ADP + phosphate + H(+) [RHEA:20844]

Pathway: gluconeogenesis (carbohydrate biosynthesis) in Marivirga tractuosa DSM 4126.
